CMP-3-deoxy-D-manno-octulosonate biosynthesis in Xanthomonas theicola

Class: Nucleotide-sugar biosynthesis. Proteins placed by automatic annotation (unreviewed entries).

Sub-pathway: CMP-3-deoxy-D-manno-octulosonate from 3-deoxy-D-manno-octulosonate and CTP
Step 1 of 1: 3-deoxy-manno-octulosonate cytidylyltransferase (EC 2.7.7.38). Genes: kdsB (XthCFBP4691_03640, A0A2S6ZJZ0)
  3-deoxy-alpha-D-manno-oct-2-ulosonate + CTP = CMP-3-deoxy-beta-D-manno-octulosonate + diphosphate [RHEA:23448]
